Organism: Ixodes ricinus. Proteins placed by automatic annotation (unreviewed entries).

Member: glycogen(starch) synthase (EC 2.4.1.11). Genes: V5HDE4, V5HL84, A0A0K8R5I5, A0A131Y0N2
  [(1->4)-alpha-D-glucosyl](n) + UDP-alpha-D-glucose = [(1->4)-alpha-D-glucosyl](n+1) + UDP + H(+) [RHEA:18549]
Member: UTP--glucose-1-phosphate uridylyltransferase (EC 2.7.7.9). Genes: A0A090X7J0, A0A131Y1K4
  alpha-D-glucose 1-phosphate + UTP + H(+) = UDP-alpha-D-glucose + diphosphate [RHEA:19889]

Pathway: glycogen biosynthesis (glycan biosynthesis) in Ixodes ricinus.
